One subsystem of Minicystis-rosea (paromita98/RECONSTRUCTION-OF-GENOME-SCALE-METABOLIC-MODEL), a genome-scale metabolic model of Minicystis rosea: 3 reactions and 2 genes.

- ATP + CoA + Oxalate → AMP + PPi + Oxalyl-CoA in the cytosol. Oxalate:CoA ligase (AMP-forming) (EC 6.2.1.8), encoded by NZ_CP016211_1_9427838_9428845.
- H+ + Oxalyl-CoA → CO2 + Formyl-CoA in the cytosol. oxalyl-CoA carboxy-lyase (formyl-CoA-forming) (EC 4.1.1.8), encoded by NZ_CP016211_1_11043559_11041991.
- H2O + Formyl-CoA → 2 H+ + CoA + Formate in the cytosol. Formyl-CoA hydrolase (EC 3.1.2.10), no gene assigned.

Genes: NZ_CP016211_1_9427838_9428845, NZ_CP016211_1_11043559_11041991

Subsystem: oxalate degradation VI